L-asparagine biosynthesis in Actinobacillus ureae ATCC 25976

Class: Amino-acid biosynthesis. Proteins placed by automatic annotation (unreviewed entries).

Sub-pathway: L-asparagine from L-aspartate (ammonia route)
Step 1 of 1: aspartate--ammonia ligase (EC 6.3.1.1). Genes: asnA (HMPREF0027_2279, E8KKB2)
  L-aspartate + NH4(+) + ATP = L-asparagine + AMP + diphosphate + H(+) [RHEA:11372]
